Teichoic acid biosynthesis - Corynebacterium lizhenjunii
KEGG pathway cliz00552
Organism: Corynebacterium lizhenjunii (Prokaryotes > Bacteria > Actinomycetota > Corynebacterium)
Projected from a reference pathway through KEGG orthologs, so not all of it need apply to this organism.
Class: Metabolism > Glycan biosynthesis and metabolism

## Reactions
* di-trans,poly-cis-Undecaprenyl diphosphate => di-trans,poly-cis-Undecaprenyl phosphate. di-trans,poly-cis-Undecaprenyl diphosphate + H2O <=> di-trans,poly-cis-Undecaprenyl phosphate + Orthophosphate (R05627, EC 3.6.1.27). Catalysed by undecaprenyl-diphosphatase: G7Y31_05920.
* UDP-N-acetyl-D-glucosamine + di-trans,poly-cis-Undecaprenyl phosphate => N-Acetyl-alpha-D-glucosaminyl-diphospho-ditrans,octacis-undecaprenol. UDP-N-acetyl-D-glucosamine + di-trans,poly-cis-Undecaprenyl phosphate <=> N-Acetyl-alpha-D-glucosaminyl-diphospho-ditrans,octacis-undecaprenol + UMP (R12859, EC 2.7.8.33). Catalysed by UDP-GlcNAc:undecaprenyl-phosphate/decaprenyl-phosphate GlcNAc-1-phosphate transferase: G7Y31_04710.
